[NiFe] hydrogenase maturation in Lutibacter oricola

Class: Protein modification. Proteins placed by automatic annotation (unreviewed entries).

Member. Genes: SAMN05444411_101406 (A0A1H2S7P9)
  C-terminal L-cysteinyl-[HypE protein] + carbamoyl phosphate + ATP + H2O = C-terminal S-carboxamide-L-cysteinyl-[HypE protein] + AMP + phosphate + diphosphate + H(+) [RHEA:55636]
